Protein translocation > mitochondrion > outer mitochondrion membrane TOM translocation system > component Tom22
Gossypium hirsutum, MapMan bin assignment (PLAZA 5.0)

Identifier: 23.2.1.4
Parent bin: Protein translocation > mitochondrion > outer mitochondrion membrane TOM translocation system

Genes assigned to this bin (8):
Gohir.D07G158100, Gohir.A08G192000, Gohir.A07G204200, Gohir.A07G151800, Gohir.D10G158500, Gohir.D08G210000, Gohir.D07G210200, Gohir.A10G107800
